One subsystem of 2838238.5 (emmamglass/PATHGENN), a genome-scale metabolic model of Leptospira sp. mild_001: 5 reactions and 6 genes.
The model file names no subsystems; reactions are grouped by the subsystem or pathway that their identifiers have in BiGG, VMH, KEGG or MetaCyc, so a group may be only a fragment of its pathway.
The model names genes by KEGG entries, such as lil:LA_0033. These are probably homologs, not this organism's own genes.

1. 1D-myo-Inositol 1-phosphate phosphohydrolase, EC 3.1.3.25
   Inositol 1-phosphate + H2O -> Phosphate + L-Inositol  (cytosol)
   Genes: lil:LA_0033 or lis:LIL_11746 or lil:LA_0229

2. 1D-myo-Inositol 4-phosphate phosphohydrolase, EC 3.1.3.25
   Inositol 4-phosphate + H2O -> Phosphate + L-Inositol  (cytosol)
   Genes: lil:LA_0033 or lis:LIL_11746 or lil:LA_0229

3. Scyllo-Inositol:Nad+ Oxidoreductase, EC 1.1.1.-, 1.1.1.370
   scyllo-Inositol + NAD <-> 2-Inosose + NADH + H+  (cytosol)
   Genes: thf:MA03_04635

4. scyllo-inositol:NADP+ oxidoreductase, EC 1.1.1.-, 1.1.1.371
   NADP + scyllo-Inositol <-> NADPH + H+ + 2-Inosose  (cytosol)
   Genes: pel:SAR11G3_00092

5. Myo-Inositol-Hexaphosphate 3-Phosphohydrolase, EC 3.1.3.62, 3.1.3.8
   Phytate + H2O <-> Inositol 1,2,4,5,6-pentakisphosphate + Phosphate  (cytosol)
   Genes: arth:C3B78_09960

Genes: lil:LA_0033, lis:LIL_11746, lil:LA_0229, thf:MA03_04635, pel:SAR11G3_00092, arth:C3B78_09960

Subsystem: Inositol phosphate metabolism